Organism: Adhaeretor mobilis HG15A2, genome GCF_007741515.1 (Planctomycetota); 5 of 5 orthologous groups of one pathway present.

- GcvP1, Glycine cleavage system protein P (pyridoxal-binding), N-terminal domain (COG0403; EC 1.4.4.2): HG15A2_RS21650 (WP_145063246.1, 450 aa), HG15A2_RS21660 (WP_145063249.1, 334 aa)
  N(6)-[(R)-lipoyl]-L-lysyl-[glycine-cleavage complex H protein] + glycine + H(+) = N(6)-[(R)-S(8)-aminomethyldihydrolipoyl]-L-lysyl-[glycine-cleavage complex H protein] + CO2
- GcvP2, Glycine cleavage system protein P (pyridoxal-binding), C-terminal domain (COG1003; EC 1.4.4.2): HG15A2_RS21680 (WP_145063255.1, 502 aa)
  N(6)-[(R)-lipoyl]-L-lysyl-[glycine-cleavage complex H protein] + glycine + H(+) = N(6)-[(R)-S(8)-aminomethyldihydrolipoyl]-L-lysyl-[glycine-cleavage complex H protein] + CO2
- GcvT, Glycine cleavage system protein T (aminomethyltransferase) (COG0404; EC 2.1.2.10): HG15A2_RS21640 (WP_145063242.1, 383 aa)
  N(6)-[(R)-S(8)-aminomethyldihydrolipoyl]-L-lysyl-[protein] + (6S)-5,6,7,8-tetrahydrofolate = N(6)-[(R)-dihydrolipoyl]-L-lysyl-[protein] + (6R)-5,10-methylene-5,6,7,8-tetrahydrofolate + NH4(+)
- GcvH, Glycine cleavage system protein H (lipoate-binding) (COG0509): HG15A2_RS18105 (WP_145062009.1, 159 aa), HG15A2_RS21645 (WP_145063244.1, 130 aa)
- Lpd, Dihydrolipoyl dehydrogenase (COG1249; EC 1.8.1.4): HG15A2_RS12730 (WP_145060596.1, 470 aa), HG15A2_RS15750 (WP_145061174.1, 429 aa), HG15A2_RS17150 (WP_145061680.1, 510 aa), HG15A2_RS19375 (WP_145062434.1, 503 aa), HG15A2_RS22480 (WP_145063543.1, 476 aa)
  N(6)-[(R)-dihydrolipoyl]-L-lysyl-[protein] + NAD(+) = N(6)-[(R)-lipoyl]-L-lysyl-[protein] + NADH + H(+)

Pathway or system: Glycine cleavage.
